MapMan bin: Photosynthesis > photophosphorylation > photosystem II > LHC-II complex > component LHCb6
Species: Chara braunii
Database: MapMan bin assignment (PLAZA 5.0)
Identifier: 1.1.1.1.4
Parent bin: Photosynthesis > photophosphorylation > photosystem II > LHC-II complex

Genes assigned to this bin (1):
- CBR_g85882
